A KEGG organism pathway
Organism: Tistrella mobilis (Prokaryotes > Bacteria > Alphaproteobacteria > Tistrella)
The steps and any description are KEGG's general ones. This genome's genes are matched to them by orthology.

Reactions
  Palmitoyl-CoA => Hexadecanoic acid. Palmitoyl-CoA + H2O <=> CoA + Hexadecanoic acid (R01274, EC 3.1.2.2, 3.1.2.-). Catalysed by acyl-CoA thioesterase I: TMO_0232, tesA (TMO_3198).
  Stearoyl-CoA => Oleoyl-CoA. Stearoyl-CoA + 2 Ferrocytochrome b5 + Oxygen + 2 H+ <=> Oleoyl-CoA + 2 Ferricytochrome b5 + 2 H2O (R02222, EC 1.14.19.1). Catalysed by stearoyl-CoA desaturase (Delta-9 desaturase): TMO_c0803.
  Palmitoyl-CoA => Palmitoleoyl-CoA. Palmitoyl-CoA + 2 Ferrocytochrome b5 + Oxygen + 2 H+ <=> Palmitoleoyl-CoA + 2 Ferricytochrome b5 + 2 H2O (R12173, EC 1.14.19.1). Catalysed by stearoyl-CoA desaturase (Delta-9 desaturase): TMO_c0803.

This pathway is Biosynthesis of unsaturated fatty acids - Tistrella mobilis.
KEGG pathway tmo01040
Class: Metabolism > Lipid metabolism
